Protein processing in endoplasmic reticulum - Natronomonas moolapensis
KEGG pathway nmo04141
Organism: Natronomonas moolapensis (Prokaryotes > Archaea > Methanobacteriota > Natronomonas)
The steps and any description are KEGG's general ones. This genome's genes are matched to them by orthology.
Class: Genetic Information Processing > Folding, sorting and degradation

Genes
* secE (Nmlp_1154): protein translocase subunit SecE [K07342]
* cdc48b (Nmlp_1784): AAA-type ATPase (CDC48 subfamily) [K13525]
* cdc48a (Nmlp_2391): AAA-type ATPase (CDC48 subfamily) [K13525]
* hsp20A (Nmlp_1504): Hsp20-type molecular chaperone [K13993]
* hsp20B (Nmlp_2442): Hsp20-type molecular chaperone [K13993]
* hsp20C (Nmlp_2767): Hsp20-type molecular chaperone [K13993]
* tif2a (Nmlp_2351): translation initiation factor aIF-2 alpha subunit [K03237]
